Nitrate reduction (denitrification) in Sedimentitalea nanhaiensis

Class: Nitrogen metabolism. Proteins placed by automatic annotation (unreviewed entries).

Sub-pathway: dinitrogen from nitrate
Step 4 of 4: nitrous-oxide reductase (EC 1.7.2.4). Genes: nosZ (SAMN05216236_15012, A0A1I7E8G1)
  N2 + 2 Fe(III)-[cytochrome c] + H2O = nitrous oxide + 2 Fe(II)-[cytochrome c] + 2 H(+) [RHEA:43108]
